A KEGG organism pathway
Organism: Pseudosulfitobacter pseudonitzschiae (Prokaryotes > Bacteria > Alphaproteobacteria > Pseudosulfitobacter)
Genes are placed on KEGG's reference pathway by orthology. The organism may not use every step.

[Interactions and regulation (reference wiring, genes placed by orthology)]
  acrE/mdtA/ttgA binds mexB group (mexB, mdtC, acrB, bepE).
  The complex of acrE/mdtA/ttgA + mexB group binds bepC.
  lpxA activates KDO2-lipid A.

[Genes]
  eptA (SULPSESMR1_00523): phosphoethanolamine transferase EptA [K03760; EC 2.7.8.43]
  amiA (SULPSESMR1_01236): N-acetylmuramoyl-L-alanine amidase AmiA [K01448; EC 3.5.1.28]
  erfK (SULPSESMR1_00105): putative L,D-transpeptidase ErfK/SrfK [K19236]
  SULPSESMR1_00181: serine endoprotease [K04771; EC 3.4.21.107]
  degP (SULPSESMR1_00832): periplasmic serine endoprotease DegP [K04771; EC 3.4.21.107]
  degQ (SULPSESMR1_03911): periplasmic pH-dependent serine endoprotease DegQ [K04771; EC 3.4.21.107]
  acrE (SULPSESMR1_00019): multidrug export protein AcrE [K03585]
  mdtA (SULPSESMR1_00513): multidrug resistance protein MdtA [K03585]
  ttgA (SULPSESMR1_03824): putative efflux pump periplasmic linker TtgA [K03585]
  mdtA (SULPSESMR1_04279): multidrug resistance protein MdtA [K03585]
  mexB (SULPSESMR1_00020): multidrug resistance protein MexB [K18138]
  mdtC (SULPSESMR1_00512): multidrug resistance protein MdtC [K18138]
  acrB (SULPSESMR1_03825): multidrug efflux pump subunit AcrB [K18138]
  bepE (SULPSESMR1_04280): efflux pump membrane transporter BepE [K18138]
  bepC (SULPSESMR1_02113): outer membrane efflux protein BepC [K12340]
  lpxA (SULPSESMR1_01702): acyl-[acyl-carrier-protein]--UDP-N-acetylglucosamine O-acyltransferase [K00677; EC 2.3.1.129]

This pathway is Cationic antimicrobial peptide (CAMP) resistance - Pseudosulfitobacter pseudonitzschiae.
KEGG pathway spse01503
Class: Human Diseases > Drug resistance: antimicrobial
